RNA processing > RNA 3'-end processing > mRNA polyadenylation > Cleavage and Polyadenylation Specificity Factor (CPSF) complex > component Fip1
Carica papaya, MapMan bin assignment (PLAZA 5.0)

Identifier: 16.3.1.2.6
Parent bin: RNA processing > RNA 3'-end processing > mRNA polyadenylation > Cleavage and Polyadenylation Specificity Factor (CPSF) complex

Genes assigned to this bin (1):
- Cpa.g.sc46.127
